sulfite oxidation IV

Organism: Zea mays CML52
Source: MaizeGDB_E2P2_CML52 E2P2 pathway table (computationally predicted pathway/genome database)

Identifier: PWY-5326
Pathway class: Sulfite Oxidation
Evidence in the reference record: computational

Summary (from the reference record of this pathway):
General background: Sulfite is generated endogenously by the metabolism of sulfur-containing amino acids such as methionine and cysteine. In addition, sulfite is formed from sulfur dioxide, an environmental pollutant, and is provided exogenously, either as a constituent of certain fruits, or as a preservative in dried fruits, vegetables and wine [PMID 8586770] [PMID 16407262]. Sulfite in excess will cause damage to the organism, by breaking disulfide bridges (sulfitolysis), forming metabolic inhibitors such as hydroxysulfonates and interfere with the availability of essential cations required for nutrition. About the pathway: Sulfite oxidation is different in plants and animals. In vertebrates the role of sulfite oxidation lays in the detoxification of sulfite derived from the decomposition of sulfur-containing amino acids. Plants assimilate sulfur by reducing sulfate via sulfite to sulfide to form cysteine. One major point is the different location of sulfite oxidase (SO). The enzyme is found in vertebrates in the mitochondria whereas the plant SO has been localized to the peroxisome [PMID 15653809]. Sulfite oxidation constitutes a converse pathway to sulfate assimilation which has been found in chloroplasts. Therefore, peroxisomal sulfite detoxification solves the problem of having two counteracting pathways in the same cell compartment [PMID 16307306]. In contrast to its animal counterpart SO lacks the heme domain, hence being the only known Mo enzyme that possesses no other redox-active centers [PMID 11598126]. It has been demonstrated that the reaction catalyzed by sulfite oxidase involves the conversion of molecular oxygen into hydrogen peroxide [PMID 16407262]. While sulfite produced during the process of sulfate assimilation is fast converted into sulfide, SO has been discussed to serve as 'safety valve' to detoxify increased levels of sulfite [PMID 16307306] which would be harmful to plants. Under such conditions (high sulfite concentration) the catalase in the peroxisomes is inhibited and excess hydrogen peroxide adds sulfite oxidizing capacities in a non-enzymatically way, hence both enzymatic and non-enzymatic steps are involved in the sulfite oxidation in plants [PMID 16407262].

Reactions in order:
1. sulfite + dioxygen + H2O => hydrogen peroxide + sulfate (EC 1.8.3.1; SULFITE-OXIDASE-RXN)
   enzyme: sulfite oxidase, encoded by Zm00019ab036000

Genes (1): Zm00019ab036000
